EMBL GEMs Gordonia sihwensis NBRC 108236: Murein Recycling
Organism: Gordonia sihwensis NBRC 108236
7 reactions and 2 genes.
The model file names no subsystems; reactions are grouped by the subsystem or pathway that their identifiers have in BiGG, VMH, KEGG or MetaCyc, so a group may be only a fragment of its pathway.

reaction | equation | compartment | EC | gene rule | PMID
D-alanine-D-alanine dipeptidase | D-Alanyl-D-alanine + H2O -> 2 D-Alanine | cytosol | 3.4.13.22 | WP_006897239.1 | -
Murein D,D-endopeptidase (murein4px4p) (periplasm) | H2O + Two disacharide linked murein units, tetrapeptide corsslinked tetrapeptide (A2pm->D-ala) (middle of chain) -> Two linked disacharide tetrapeptide murein units (uncrosslinked, middle of chain) | periplasm | - | WP_081598098.1 | -
Murein lytic transglycosylase (murein4p4p) (periplasm) | Two linked disacharide tetrapeptide murein units (uncrosslinked, middle of chain) -> 2 N-Acetyl-D-glucosamine(anhydrous)N-Acetylmuramyl-tetrapeptide | periplasm | - | - | -
N-Acetyl-D-glucosamine(anhydrous)N-Acetylmuramyl-tetrapeptide amidase (periplasm) | N-Acetyl-D-glucosamine(anhydrous)N-Acetylmuramyl-tetrapeptide + H2O -> L-alanine-D-glutamate-meso-2,6-diaminoheptanedioate-D-alanine + N-Acetyl-D-glucosamine(anhydrous)N-Acetylmuramic acid | periplasm | - | - | -
Murein D,D-endopeptidase (murein5px4p) (periplasm) | H2O + Two disacharide linked murein units, pentapeptide crosslinked tetrapeptide (A2pm->D-ala) (middle of chain) -> Two linked disacharide pentapeptide and tetrapeptide murein units (uncrosslinked, middle of chain) | periplasm | - | WP_081598098.1 | -
Murein lytic transglycosylase (murein4p3p) (periplasm) | Two linked disacharide tetrapeptide and tripeptide murein units (uncrosslinked, middle of chain) -> N-Acetyl-D-glucosamine(anhydrous)N-Acetylmuramyl-tripeptide + N-Acetyl-D-glucosamine(anhydrous)N-Acetylmuramyl-tetrapeptide | periplasm | - | - | -
N-Acetyl-D-glucosamine(anhydrous)N-Acetylmuramyl-tripeptide amidase (periplasm) | N-Acetyl-D-glucosamine(anhydrous)N-Acetylmuramyl-tripeptide + H2O -> L-alanine-D-glutamate-meso-2,6-diaminoheptanedioate + N-Acetyl-D-glucosamine(anhydrous)N-Acetylmuramic acid | periplasm | - | - | -

Genes: WP_006897239.1, WP_081598098.1